DNA damage response > base excision repair (BER) > DNA repair protein (XRCC1)
Trochodendron aralioides, MapMan bin assignment (PLAZA 5.0)

Identifier: 14.5.7
Parent bin: DNA damage response > base excision repair (BER)

Genes assigned to this bin (1):
- TAR383G0594
